Alanine, aspartate and glutamate metabolism in Peptidiphaga gingivicola
Subsystem of 1823756.4 (emmamglass/ProbioticsAndWomensHealth), a genome-scale metabolic model of Peptidiphaga gingivicola. It holds 13 reactions and 16 genes.
The model file names no subsystems; reactions are grouped by the subsystem or pathway that their identifiers have in BiGG, VMH, KEGG or MetaCyc, so a group may be only a fragment of its pathway.
Identifiers like fsl:EJO69_04660 are KEGG genes, often of other species, which seem to stand in for this genome's matching genes.

1. (S)-1-Pyrroline-5-Carboxylate:Nadp+ Oxidoreductase, EC 1.5.1.12
   2 H2O + NADP + 1-Pyrroline-5-carboxylate ⇌ NADPH + L-Glutamate + H+  (cytosol)
   Genes: fsl:EJO69_04660

2. Glutamate-Ammonia Ligase, EC 6.3.1.2
   L-Glutamate + ATP + NH3 → L-Glutamine + ADP + Phosphate + H+  (cytosol)
   Genes: actt:DDD63_07055 or actt:DDD63_02975 or actt:DDD63_07025

3. Glucosamine--Fructose-6-Phosphate Aminotransferase (Isomerizing), EC 2.6.1.16
   D-fructose-6-phosphate + L-Glutamine ⇌ L-Glutamate + D-Glucosamine phosphate  (cytosol)
   Genes: actt:DDD63_03850 or aba:Acid345_0004

4. L-Glutamate:NAD+ oxidoreductase (deaminating), EC 1.4.1.2, 1.4.1.3, 1.4.1.4
   H2O + NAD + L-Glutamate ⇌ NADH + NH3 + 2-Oxoglutarate + H+  (cytosol)
   Genes: ltr:EVS81_10130

5. Glutamate Dehydrogenase 2, EC 1.4.1.3, 1.4.1.4
   H2O + NADP + L-Glutamate ⇌ NADPH + NH3 + 2-Oxoglutarate + H+  (cytosol)
   Genes: actz:CWT12_01280 or thm:CL1_1439 or fpe:Ferpe_2010

6. GOGAT, EC 1.4.1.13
   NADP + 2 L-Glutamate ⇌ NADPH + 2-Oxoglutarate + L-Glutamine + H+  (cytosol)
   Genes: thm:CL1_1439 or fpe:Ferpe_2010

7. 2-oxoglutarate-glutamate aminotransferase, EC 2.6.1.1
   2-Oxoglutarate + L-Aspartate ⇌ L-Glutamate + Oxaloacetate  (cytosol)
   Genes: fsl:EJO69_11795

8. 1-Pyrroline-5-Carboxylate Dehydrogenase, EC 1.5.1.12
   2 H2O + NAD + 1-Pyrroline-5-carboxylate ⇌ NADH + L-Glutamate + H+  (cytosol)
   Genes: fsl:EJO69_04660

9. 2-Oxosuccinamate amidohydrolase, EC 3.5.1.-, 3.5.1.3
   2-Oxosuccinamate + H2O ⇌ NH3 + Oxaloacetate  (cytosol)
   Genes: hgn:E6W36_08880

10. 2-Oxoglutaramate amidohydrolase, EC 3.5.1.-, 3.5.1.111, 3.5.1.3
   2-Oxoglutaramate + H2O ⇌ NH3 + 2-Oxoglutarate  (cytosol)
   Genes: hgn:E6W36_08880

11. AS, EC 6.3.5.4
   H2O + ATP + L-Aspartate + L-Glutamine → PPi + AMP + L-Glutamate + 2 H+ + L-Asparagine  (cytosol)
   Genes: efq:DR75_1117

12. ASNN, EC 3.5.1.1, 3.5.1.38
   L-Asparagine + H2O → L-Aspartate + NH3  (cytosol)
   Genes: bde:BDP_0059 or slau:SLA_1544

13. GLUN, EC 3.5.1.2, 3.5.1.38, 6.3.5.4
   H2O + L-Glutamine → NH3 + L-Glutamate  (cytosol)
   Genes: haxi:HAALTHF_04080n